Organism: Triatoma infestans. Proteins placed by automatic annotation (unreviewed entries).

Member: 3-hydroxyisobutyryl-CoA hydrolase (EC 3.1.2.4). Genes: A0A023FA16
  3-hydroxy-2-methylpropanoyl-CoA + H2O = 3-hydroxy-2-methylpropanoate + CoA + H(+) [RHEA:20888]

Pathway: L-valine degradation (amino-acid degradation) in Triatoma infestans.
